A KEGG organism pathway
Organism: Scomber japonicus (chub mackerel) (Eukaryotes > Animals > Fishes > other Teleostei)
The steps and any description are KEGG's general ones. This genome's genes are matched to them by orthology.

Genes:
* fut8b (128376784): alpha-(1,6)-fucosyltransferase [K00717; EC 2.4.1.68]
* si:dkey-160o24.3 (128362685): N-acetyllactosaminide beta-1,3-N-acetylglucosaminyltransferase 2 [K00741; EC 2.4.1.149]
* b3gnt2b (128372740): N-acetyllactosaminide beta-1,3-N-acetylglucosaminyltransferase 2 [K00741; EC 2.4.1.149]
* b3gnt2a (128379614): N-acetyllactosaminide beta-1,3-N-acetylglucosaminyltransferase 2a [K00741; EC 2.4.1.149]
* si:dkey-175m17.6 (128380039): N-acetyllactosaminide beta-1,3-N-acetylglucosaminyltransferase 2 [K00741; EC 2.4.1.149]
* 128373988: CMP-N-acetylneuraminate-beta-galactosamide- alpha-2,3-sialyltransferase 1-like [K00780; EC 2.4.3.2, 2.4.3.4]
* st3gal3a (128361736): LOW QUALITY PROTEIN: ST3 beta-galactoside alpha-2,3-sialyltransferase 3a [K00781; EC 2.4.3.6]
* st3gal3b (128368488): ST3 beta-galactoside alpha-2,3-sialyltransferase 3b isoform X1 [K00781; EC 2.4.3.6]
* si:ch73-62b13.1 (128359460): carbohydrate sulfotransferase 1-like [K01022; EC 2.8.2.21]
* 128359521: carbohydrate sulfotransferase 1-like [K01022; EC 2.8.2.21]
* chst1 (128360724): carbohydrate sulfotransferase 1 [K01022; EC 2.8.2.21]
* st3gal2 (128359479): CMP-N-acetylneuraminate-beta-galactosamide- alpha-2,3-sialyltransferase 2 [K03368; EC 2.4.3.2, 2.4.3.4]
* chst2b (128382419): carbohydrate 6-sulfotransferase 2 [K04745; EC 2.8.2.-]
* b4galt1l (128363282): beta-1,4-galactosyltransferase 1 isoform X1 [K07966; EC 2.4.1.22, 2.4.1.90, 2.4.1.38, 2.4.1.-]
* 128382304: beta-1,4-galactosyltransferase 1-like [K07966; EC 2.4.1.22, 2.4.1.90, 2.4.1.38, 2.4.1.-]
* b4galt2 (128368868): beta-1,4-galactosyltransferase 2 [K07967; EC 2.4.1.22, 2.4.1.90, 2.4.1.38, 2.4.1.-]
* b4galt3 (128356972): beta-1,4-galactosyltransferase 3 [K07968; EC 2.4.1.90, 2.4.1.38, 2.4.1.-]
* si:dkey-199f5.8 (128365801): beta-1,4-galactosyltransferase 3 [K07968; EC 2.4.1.90, 2.4.1.38, 2.4.1.-]
* 128366193: beta-1,4-galactosyltransferase 3-like [K07968; EC 2.4.1.90, 2.4.1.38, 2.4.1.-]
* b4galt4 (128371518): beta-1,4-galactosyltransferase 4 [K07969; EC 2.4.1.90, 2.4.1.275, 2.4.1.-]
* b3gnt7l (128356936): beta-1,3-N-acetylglucosaminyltransferase 7 [K09664; EC 2.4.1.-]
* b3gnt7 (128362432): beta-1,3-N-acetylglucosaminyltransferase 7 [K09664; EC 2.4.1.-]
* chst6 (128359115): carbohydrate 6-sulfotransferase 6 [K09671; EC 2.8.2.-]

This pathway is Glycosaminoglycan biosynthesis - keratan sulfate - Scomber japonicus (chub mackerel).
KEGG pathway sjo00533
Class: Metabolism > Glycan biosynthesis and metabolism

Keratan sulfate (KS) is a glycosaminoglycan with the basic disaccharide unit of N-acetyllactosamine, Gal(b1-4)GlcNAc(b1-3), with sulfate esters at C-6 of GlcNAc and Gal residues. There are two types of KS distinguished by the protein linkage: type I for N-linked via the N-glycan core structure and type II for O-linked via the O-glycan core 2 structure.
